One subsystem of EMBL GEMs Streptomyces cacaoi subsp cacaoi NRRL B 1220, a genome-scale metabolic model of Streptomyces cacaoi subsp cacaoi NRRL B 1220: 38 reactions and 40 genes.
The model file names no subsystems; reactions are grouped by the subsystem or pathway that their identifiers have in BiGG, VMH, KEGG or MetaCyc, so a group may be only a fragment of its pathway.

1. Acetylornithine deacetylase, EC 3.5.1.16
   N2-Acetyl-L-ornithine + H2O → Acetate + Ornithine  (cytosol)
   Genes: SCA03_RS03075 [WP_086816682_1]

2. Ornithine carbamoyltransferase, EC 2.1.3.3
   Carbamoyl phosphate + Ornithine ⇌ L-Citrulline + H+ + Phosphate  (cytosol)
   Genes: argF [WP_086816120_1]

3. Argininosuccinate synthase, EC 6.3.4.5
   L-Aspartate + ATP + L-Citrulline → AMP + N(omega)-(L-Arginino)succinate + H+ + Diphosphate  (cytosol)
   Genes: SCA03_RS29390 [WP_030875416_1] or SCA03_RS09060 [WP_086815892_1]

4. Argininosuccinate lyase, EC 4.3.2.1
   N(omega)-(L-Arginino)succinate ⇌ L-Arginine + Fumarate  (cytosol)
   Genes: argH [WP_030875419_1] or SCA03_RS09060 [WP_086815892_1]

5. Arginine decarboxylase, EC 4.1.1.19
   L-Arginine + H+ → Agmatine + CO2  (cytosol)
   Genes: SCA03_RS01760 [WP_086815263_1]

6. L Arginine pyruvate transaminase, EC 2.6.1.84
   L-Arginine + Pyruvate ⇌ L-Alanine + 2-Oxoarginine  (cytosol)

7. Oxoarginine decarboxylase, EC 4.1.1.75
   H+ + 2-Oxoarginine → CO2 + 4-Guanidinobutanal  (cytosol)
   Genes: SCA03_RS19105 [WP_030893572_1]

8. 4 Guanidinobutanoate, EC 1.2.1.54
   H2O + Nicotinamide adenine dinucleotide + 4-Guanidinobutanal → 2 H+ + Nicotinamide adenine dinucleotide - reduced + 4 Guanidinobutanoate  (cytosol)

9. 4-Guanidinobutanoate amidinohydrolase, EC 3.5.3.7
   H2O + 4 Guanidinobutanoate → 4-Aminobutanoate + Urea  (cytosol)
   Genes: speB [WP_030891001_1]

10. 4-aminobutyrate transaminase, EC 2.6.1.19
   4-Aminobutanoate + 2-Oxoglutarate → L-Glutamate + Succinic semialdehyde  (cytosol)
   Genes: SCA03_RS04715 [WP_030878419_1] or gabT [WP_030890537_1]

11. N-acetylglutamate synthase, EC 2.3.1.1
   Acetyl-CoA + L-Glutamate → N-Acetyl-L-glutamate + Coenzyme A + H+  (cytosol)
   Genes: SCA03_RS20360 [WP_063764765_1] or argJ [WP_086816054_1]

12. Acetylglutamate kinase, EC 2.7.2.8
   N-Acetyl-L-glutamate + ATP → N-Acetyl-L-glutamyl 5-phosphate + ADP  (cytosol)
   Genes: argB [WP_030875393_1]

13. N-acetyl-g-glutamyl-phosphate reductase, EC 1.2.1.38
   N-Acetyl-L-glutamate 5-semialdehyde + Nicotinamide adenine dinucleotide phosphate + Phosphate ⇌ N-Acetyl-L-glutamyl 5-phosphate + H+ + Nicotinamide adenine dinucleotide phosphate - reduced  (cytosol)
   Genes: argC [WP_086816056_1]

14. Acetylornithine transaminase, EC 2.6.1.11
   N2-Acetyl-L-ornithine + 2-Oxoglutarate ⇌ N-Acetyl-L-glutamate 5-semialdehyde + L-Glutamate  (cytosol)
   Genes: SCA03_RS29425 [WP_030875395_1] or mpaD [WP_086815414_1]

15. N-acetylornithine deacetylase
   N-Acetyl-L-glutamate 5-semialdehyde + H2O → Acetate + L-Glutamate 5-semialdehyde  (cytosol)
   Genes: SCA03_RS03075 [WP_086816682_1]

16. L-glutamate 5-semialdehyde dehydratase (spontaneous)
   L-Glutamate 5-semialdehyde → 1-Pyrroline-5-carboxylate + H+ + H2O  (cytosol)
   Genes: none (spontaneous)

17. 1-pyrroline-5-carboxylate dehydrogenase, EC 1.5.1.12
   1-Pyrroline-5-carboxylate + 2 H2O + Nicotinamide adenine dinucleotide → L-Glutamate + H+ + Nicotinamide adenine dinucleotide - reduced  (cytosol)
   Genes: pruA [WP_030884423_1]

18. Glutamate 5-kinase, EC 2.7.2.11
   ATP + L-Glutamate → ADP + L-Glutamate 5-phosphate  (cytosol)

19. Glutamate-5-semialdehyde dehydrogenase, EC 1.2.1.41
   L-Glutamate 5-phosphate + H+ + Nicotinamide adenine dinucleotide phosphate - reduced → L-Glutamate 5-semialdehyde + Nicotinamide adenine dinucleotide phosphate + Phosphate  (cytosol)
   Genes: SCA03_RS18420 [WP_086818107_1]

20. Glutamate 5 semialdehyde dehydrogenase, EC 1.2.1.41
   L-Glutamate 5-phosphate + H+ + Nicotinamide adenine dinucleotide - reduced → L-Glutamate 5-semialdehyde + Nicotinamide adenine dinucleotide + Phosphate  (cytosol)
   Genes: SCA03_RS18420 [WP_086818107_1]

21. 2-keto-4-methylthiobutyrate transamination, EC 2.6.1.5, 2.6.1.57
   L-Glutamate + 2-keto-4-methylthiobutyrate → 2-Oxoglutarate + L-Methionine  (cytosol)
   Genes: SCA03_RS22700 [WP_030892250_1]

22. Ornithine transaminase, EC 2.6.1.13
   2-Oxoglutarate + Ornithine → L-Glutamate + L-Glutamate 5-semialdehyde  (cytosol)
   Genes: SCA03_RS07140 [WP_078872701_1] or WP_086818478.1

23. Putrescine Transaminase, EC 2.6.1.82
   2-Oxoglutarate + Putrescine → 4-Aminobutanal + L-Glutamate  (cytosol)
   Genes: SCA03_RS07140 [WP_078872701_1]

24. Aminobutyraldehyde dehydrogenase, EC 1.2.1.3
   4-Aminobutanal + H2O + Nicotinamide adenine dinucleotide → 4-Aminobutanoate + 2 H+ + Nicotinamide adenine dinucleotide - reduced  (cytosol)
   Genes: SCA03_RS20170 [WP_030891061_1] or SCA03_RS20710 [WP_030895012_1] or WP_086818048.1

25. Pyrroline-5-carboxylate reductase, EC 1.5.1.2
   1-Pyrroline-5-carboxylate + 2 H+ + Nicotinamide adenine dinucleotide phosphate - reduced → Nicotinamide adenine dinucleotide phosphate + L-Proline  (cytosol)
   Genes: proC [WP_030892782_1]

26. Proline dehydrogenase, EC 1.5.99.8
   Flavin adenine dinucleotide oxidized + L-Proline → 1-Pyrroline-5-carboxylate + Flavin adenine dinucleotide reduced + H+  (cytosol)
   Genes: SCA03_RS30855 [WP_030884426_1]

27. Pyrroline-5-carboxylate reductase(nadh), EC 1.5.99.8
   1-Pyrroline-5-carboxylate + 2 H+ + Nicotinamide adenine dinucleotide - reduced → Nicotinamide adenine dinucleotide + L-Proline  (cytosol)
   Genes: proC [WP_030892782_1]

28. Gamma-hydroxybutyrate dehydrogenase (NADH), EC 1.1.1.61
   H+ + Nicotinamide adenine dinucleotide - reduced + Succinic semialdehyde ⇌ Gamma-hydroxybutyrate + Nicotinamide adenine dinucleotide  (cytosol)
   Genes: WP_086814510.1

29. Succinate-semialdehyde dehydrogenase (NAD), EC 1.2.1.24
   H2O + Nicotinamide adenine dinucleotide + Succinic semialdehyde → 2 H+ + Nicotinamide adenine dinucleotide - reduced + Succinate  (cytosol)
   Genes: SCA03_RS31210 [WP_030886044_1] or SCA03_RS20780 [WP_030887290_1] or WP_078872724.1 or WP_086814054.1

30. Succinate-semialdehyde dehydrogenase (NADP), EC 1.2.1.79
   H2O + Nicotinamide adenine dinucleotide phosphate + Succinic semialdehyde → 2 H+ + Nicotinamide adenine dinucleotide phosphate - reduced + Succinate  (cytosol)
   Genes: SCA03_RS01680 [WP_030878309_1] or SCA03_RS20780 [WP_030887290_1] or WP_078872724.1 or WP_086814054.1 or WP_086815136.1 or SCA03_RS13635 [WP_086815588_1] or SCA03_RS10235 [WP_086816171_1]

31. Adenosylmethionine decarboxylase, EC 4.1.1.50
   S-Adenosyl-L-methionine + H+ → S-Adenosylmethioninamine + CO2  (cytosol)

32. Spermidine synthase, EC 2.5.1.16
   S-Adenosylmethioninamine + Putrescine → 5-Methylthioadenosine + H+ + Spermidine  (cytosol)

33. 5  methylthioadenosine phosphorylase, EC 2.4.2.28
   5-Methylthioadenosine + Phosphate → Adenine + 5-Methylthio-5-deoxy-D-ribose 1-phosphate  (cytosol)
   Genes: WP_030882851.1

34. 5-methylthioribose-1-phosphate isomerase, EC 5.3.1.23
   5-Methylthio-5-deoxy-D-ribose 1-phosphate ⇌ 5-Methylthio-5-deoxy-D-ribulose 1-phosphate  (cytosol)
   Genes: mtnA [WP_086818352_1]

35. 5-Methylthio-5-deoxy-D-ribulose 1-phosphate dehydratase, EC 4.2.1.109
   5-Methylthio-5-deoxy-D-ribulose 1-phosphate → H2O + 2,3-diketo-5-methylthio-1-phosphopentane  (cytosol)

36. 2,3-diketo-5-methylthio-1-phosphopentane degradation reaction
   3 H2O + 2 Nicotinamide adenine dinucleotide + 2,3-diketo-5-methylthio-1-phosphopentane → Formate + 4 H+ + 2 Nicotinamide adenine dinucleotide - reduced + Phosphate + 2-keto-4-methylthiobutyrate  (cytosol)

37. Aminopeptidase (pro-gly)
   H2O + L-Prolinylglycine → Glycine + L-Proline  (cytosol)
   Genes: SCA03_RS32220 [WP_086815470_1]

38. Carbamoyl-phosphate synthase (glutamine-hydrolysing), EC 6.3.5.5
   2 ATP + L-Glutamine + H2O + Bicarbonate → 2 ADP + Carbamoyl phosphate + L-Glutamate + 2 H+ + Phosphate  (cytosol)
   Genes: carB [WP_030893242_1] or carA [WP_086817397_1]

Subsystem: Arginine and proline metabolism